Target: Clic3
Organism: Rattus norvegicus (translated from human by orthology)
Identifier: A0A8I5ZSV9

Regulation collected from pathway and interaction resources:
Mapk15 acts on Clic3 [HPRD, PhosphoPoint; PMID 9880541]
A0A0G2JSI8 regulates transcription of Clic3 [HTRIdb; PMID 20610535]
Gata3 induces transcription of Clic3 [HTRI, HTRIdb, DoRothEA confidence D; PMID 19559773]
Binding partners, no direction known: A6JLX3 [HINT, HuRI; PMID 33961781]